Polypeptide chain elongation in Nitrosomonas oligotropha

Class: Protein biosynthesis. Proteins placed by automatic annotation (unreviewed entries).

Other members. Genes: efp (SAMN05216333_13020, A0A1H8U4M4)
